CDP-diacylglycerol biosynthesis in Klebsiella pneumoniae IS43

Class: Phospholipid metabolism. Proteins placed by automatic annotation (unreviewed entries).

Sub-pathway: CDP-diacylglycerol from sn-glycerol 3-phosphate
Step 1 of 3: glycerol-3-phosphate 1-O-acyltransferase (EC 2.3.1.15). Genes: W1DTZ9
  sn-glycerol 3-phosphate + an acyl-CoA = a 1-acyl-sn-glycero-3-phosphate + CoA [RHEA:15325]
Step 2 of 3: 1-acylglycerol-3-phosphate O-acyltransferase (EC 2.3.1.51). Genes: W1DG98
  a 1-acyl-sn-glycero-3-phosphate + an acyl-CoA = a 1,2-diacyl-sn-glycero-3-phosphate + CoA [RHEA:19709]
Step 3 of 3: phosphatidate cytidylyltransferase (EC 2.7.7.41). Genes: W1DLW4
  a 1,2-diacyl-sn-glycero-3-phosphate + CTP + H(+) = a CDP-1,2-diacyl-sn-glycerol + diphosphate [RHEA:16229]
